Organism: Mus musculus
Source: Rat Genome Database disease ontology annotations
Evidence codes: ISO sequence orthology

Genes annotated directly (1):
- Il7 (interleukin 7): ISO from OMIM; ISO from ClinVar PMID:25741868

Disease: immunodeficiency 130 with HPV-related verrucosis
A primary immunodeficiency disease that is characterized mainly by the onset of warts and verrucous or plaque-like skin lesions associated with HPV infection, usually in the first 3 decades of life and that has material basis in homozygous mutation in the IL7 gene on chromosome 8q21.
Identifier: DOID:0061171
Synonyms: epidermodysplasia verruciformis 5; epidermodysplasia verruciformis, susceptibility to, 5; EV5; IMD130; immunodeficiency 130
Parent terms: is a autosomal recessive disease; is a combined immunodeficiency; is a T cell deficiency; is a epidermodysplasia verruciformis
